Photosynthesis > photophosphorylation > photosystem II > assembly > assembly factor (HCF106)
Trifolium pratense, MapMan bin assignment (PLAZA 5.0)

Identifier: 1.1.1.3.4
Parent bin: Photosynthesis > photophosphorylation > photosystem II > assembly

Genes assigned to this bin (1):
- TPR.G27004
